Organism: Brevibacterium yomogidense. Proteins placed by automatic annotation (unreviewed entries).

Member: UDP-glucose 4-epimerase (EC 5.1.3.2). Genes: FM105_04640 (A0A1X6X7X1)
  UDP-alpha-D-glucose = UDP-alpha-D-galactose [RHEA:22168]

Pathway: galactose metabolism (carbohydrate metabolism) in Brevibacterium yomogidense.
